Pentose and glucuronate interconversions - Aquirufa nivalisilvae
KEGG pathway psez00040
Organism: Aquirufa nivalisilvae (Prokaryotes > Bacteria > Bacteroidota > Aquirufa)
Genes are placed on KEGG's reference pathway by orthology. The organism may not use every step.
Class: Metabolism > Carbohydrate metabolism

Galacturonate degradation, bacteria, galacturonate => pyruvate + glyceraldehyde-3P (module M00631, complete in this genome)
Step 1: D-Galacturonate <=> D-Tagaturonate (R01983, EC 5.3.1.12). Catalysed by glucuronate isomerase: uxaC (HME7025_00290).
Step 2: D-Tagaturonate => D-Altronate. D-Altronate + NAD+ <=> D-Tagaturonate + NADH + H+ (R02555, EC 1.1.1.58). Catalysed by tagaturonate reductase: uxaB (HME7025_00291).
Step 3: D-Altronate => 2-Dehydro-3-deoxy-D-gluconate. D-Altronate <=> 2-Dehydro-3-deoxy-D-gluconate + H2O (R01540, EC 4.2.1.7). Catalysed by altronate hydrolase: uxaA (HME7025_01459).
Step 4: 2-Dehydro-3-deoxy-D-gluconate <=> 2-Dehydro-3-deoxy-6-phospho-D-gluconate. ATP + 2-Dehydro-3-deoxy-D-gluconate <=> ADP + 2-Dehydro-3-deoxy-6-phospho-D-gluconate (R01541, EC 2.7.1.45). Catalysed by 2-dehydro-3-deoxygluconokinase: kdgK (HME7025_00289).
Step 5: 2-Dehydro-3-deoxy-6-phospho-D-gluconate <=> Pyruvate + D-Glyceraldehyde 3-phosphate. 2-Dehydro-3-deoxy-6-phospho-D-gluconate <=> D-Glyceraldehyde 3-phosphate + Pyruvate (R05605, EC 4.1.2.14). Catalysed by 2-dehydro-3-deoxyphosphogluconate aldolase / (4S)-4-hydroxy-2-oxoglutarate aldolase: HME7025_00288.

Further reactions
* UDP-glucose <=> UDP-glucuronate. UDP-glucose + H2O + 2 NAD+ <=> UDP-glucuronate + 2 NADH + 2 H+ (R00286, EC 1.1.1.22). Catalysed by UDPglucose 6-dehydrogenase: ugdH (HME7025_01708).
* Xylitol <=> D-Xylulose. Xylitol + NAD+ <=> D-Xylulose + NADH + H+ (R01896, EC 1.1.1.14). Catalysed by L-iditol 2-dehydrogenase: adhP (HME7025_01581).
* D-Xylulose <=> D-Xylulose 5-phosphate. ATP + D-Xylulose <=> ADP + D-Xylulose 5-phosphate (R01639, EC 2.7.1.17). Catalysed by xylulokinase: xylB (HME7025_01433).
* D-Glucuronate <=> D-Fructuronate (R01482, EC 5.3.1.12). Catalysed by glucuronate isomerase: uxaC.
* D-Mannonate <=> 2-Dehydro-3-deoxy-D-gluconate. D-Mannonate <=> 2-Dehydro-3-deoxy-D-gluconate + H2O (R05606, EC 4.2.1.8). Catalysed by mannonate dehydratase: uxuA (HME7025_02295), HME7025_02572.
* 3-Dehydro-L-gulonate <=> (4R,5S)-4,5,6-Trihydroxy-2,3-dioxohexanoate. 3-Dehydro-L-gulonate + NAD+ <=> (4R,5S)-4,5,6-Trihydroxy-2,3-dioxohexanoate + NADH + H+ (R02637, EC 1.1.1.130). Catalysed by 3-dehydro-L-gulonate 2-dehydrogenase: dpkA (HME7025_02598).
* 3-Dehydro-L-gulonate <=> (4R,5S)-4,5,6-Trihydroxy-2,3-dioxohexanoate. 3-Dehydro-L-gulonate + NADP+ <=> (4R,5S)-4,5,6-Trihydroxy-2,3-dioxohexanoate + NADPH + H+ (R02639, EC 1.1.1.130). Catalysed by 3-dehydro-L-gulonate 2-dehydrogenase: dpkA.
* L-Xylulose <=> L-Lyxose (R01906, EC 5.3.1.-). Catalysed by L-rhamnose isomerase / sugar isomerase: rhaA (HME7025_01891).
* 2-Dehydro-3-deoxy-D-xylonate => 2,5-Dioxopentanoate. 2-Dehydro-3-deoxy-D-xylonate <=> 2,5-Dioxopentanoate + H2O (R09186, EC 4.2.1.141). Catalysed by 2-dehydro-3-deoxy-D-arabinonate dehydratase: kdxD (HME7025_01774).
* 2,5-Dioxopentanoate => 2-Oxoglutarate. 2,5-Dioxopentanoate + NADP+ + H2O <=> 2-Oxoglutarate + NADPH + H+ (R00264, EC 1.2.1.26). Catalysed by 2,5-dioxopentanoate dehydrogenase: aldH (HME7025_01775).
* D-Xylose <=> D-Xylulose (R01432, EC 5.3.1.5). Catalysed by xylose isomerase: xylA (HME7025_02177).
* Xylitol => D-Xylose. Xylitol + Oxygen <=> D-Xylose + Hydrogen peroxide (R07152, EC 1.1.3.41). Catalysed by alditol oxidase: xyoA (HME7025_01300).
* 5-Dehydro-4-deoxy-D-glucuronate <=> (4S)-4,6-Dihydroxy-2,5-dioxohexanoate (R04383, EC 5.3.1.17). Catalysed by 4-deoxy-L-threo-5-hexosulose-uronate ketol-isomerase: kduI (HME7025_01206).
* 4-Deoxy-L-threo-hex-4-enopyranuronate <=> 5-Dehydro-4-deoxy-D-glucuronate (R13196, EC 4.2.99.25). Catalysed by unsaturated pyranuronate lyase: HME7025_00742.
* 2-Dehydro-3-deoxy-D-gluconate <=> (4S)-4,6-Dihydroxy-2,5-dioxohexanoate. 2-Dehydro-3-deoxy-D-gluconate + NAD+ <=> (4S)-4,6-Dihydroxy-2,5-dioxohexanoate + NADH + H+ (R01542, EC 1.1.1.127). Catalysed by 2-dehydro-3-deoxy-D-gluconate 5-dehydrogenase: kduD (HME7025_01951).
* D-Ribulose 5-phosphate <=> D-Xylulose 5-phosphate (R01529, EC 5.1.3.1). Catalysed by ribulose-phosphate 3-epimerase: HME7025_01450.

Modules complete in this genome
* Galacturonate degradation, bacteria, galacturonate => pyruvate + glyceraldehyde-3P (M00631)
